A KEGG organism pathway
Organism: Labilithrix luteola (Prokaryotes > Bacteria > Myxococcota > Labilithrix)
The steps and any description are KEGG's general ones. This genome's genes are matched to them by orthology.

Reaction sequence 1
Step 1: Uracil <=> 5,6-Dihydrouracil. 5,6-Dihydrouracil + NAD+ <=> Uracil + NADH + H+ (R00977, EC 1.3.1.1). Catalysed by dihydropyrimidine dehydrogenase (NAD+) subunit PreT: AKJ09_08935; dihydropyrimidine dehydrogenase (NAD+) subunit PreA: AKJ09_08934.
Step 2: 5,6-Dihydrouracil <=> 3-Ureidopropionate. 5,6-Dihydrouracil + H2O <=> 3-Ureidopropionate (R02269, EC 3.5.2.2). Catalysed by dihydropyrimidinase: AKJ09_08629.
Step 3: 3-Ureidopropionate => beta-Alanine. 3-Ureidopropionate + H2O <=> beta-Alanine + CO2 + Ammonia (R00905, EC 3.5.1.6). Catalysed by beta-ureidopropionase: AKJ09_08938; beta-ureidopropionase / N-carbamoyl-L-amino-acid hydrolase: AKJ09_10570.
Step 4: New starting compound: Thymine <=> (R)-5,6-Dihydrothymine. (R)-5,6-Dihydrothymine + NAD+ <=> Thymine + NADH + H+ (R11026, EC 1.3.1.1). Catalysed by dihydropyrimidine dehydrogenase (NAD+) subunit PreT: AKJ09_08935; dihydropyrimidine dehydrogenase (NAD+) subunit PreA: AKJ09_08934.
Step 5: (R)-5,6-Dihydrothymine <=> (R)-3-Ureidoisobutyrate. (R)-5,6-Dihydrothymine + H2O <=> (R)-3-Ureidoisobutyrate (R03055, EC 3.5.2.2). Catalysed by dihydropyrimidinase: AKJ09_08629.
Step 6: (R)-3-Ureidoisobutyrate => (R)-3-Amino-2-methylpropanoate. (R)-3-Ureidoisobutyrate + H2O <=> (R)-3-Amino-2-methylpropanoate + CO2 + Ammonia (R04666, EC 3.5.1.6). Catalysed by beta-ureidopropionase: AKJ09_08938; beta-ureidopropionase / N-carbamoyl-L-amino-acid hydrolase: AKJ09_10570.

Reaction sequence 2
Step 1: UDP => dUDP. dUDP + Thioredoxin disulfide + H2O <=> Thioredoxin + UDP (R02018, EC 1.17.4.1). Catalysed by ribonucleoside-diphosphate reductase alpha chain: AKJ09_09477, AKJ09_01880; ribonucleoside-diphosphate reductase beta chain: AKJ09_01881.
Step 2: dUDP <=> dUTP. ATP + dUDP <=> ADP + dUTP (R02331, EC 2.7.4.6). Catalysed by nucleoside-diphosphate kinase: AKJ09_10348.
Step 3: dUTP => dUMP. dUTP + H2O <=> dUMP + Diphosphate (R02100, EC 3.6.1.23). Catalysed by dUTP diphosphatase: AKJ09_09011.
Step 4: dUMP => dTMP. dUMP + 5,10-Methylenetetrahydrofolate <=> Dihydrofolate + dTMP (R02101, EC 2.1.1.45). Catalysed by thymidylate synthase: AKJ09_01290.
Step 5: dTMP => dTDP. ATP + dTMP <=> ADP + dTDP (R02094, EC 2.7.4.9). Catalysed by dTMP kinase: AKJ09_07602.
Step 6: dTDP <=> dTTP. ATP + dTDP <=> ADP + dTTP (R02093, EC 2.7.4.6). Catalysed by nucleoside-diphosphate kinase: AKJ09_10348.

Reaction sequence 3
Step 1: UMP <=> UDP. ATP + UMP <=> ADP + UDP (R00158, EC 2.7.4.22). Catalysed by uridylate kinase: AKJ09_03425.
Step 2: UDP <=> UTP. ATP + UDP <=> ADP + UTP (R00156, EC 2.7.4.6). Catalysed by nucleoside-diphosphate kinase: AKJ09_10348.
Step 3: UTP => CTP. ATP + UTP + Ammonia <=> ADP + Orthophosphate + CTP (R00571, EC 6.3.4.2). Catalysed by CTP synthase: AKJ09_00104. Alternatively: ATP + UTP + L-Glutamine + H2O <=> ADP + Orthophosphate + CTP + L-Glutamate (R00573, EC 6.3.4.2). Catalysed by CTP synthase: AKJ09_00104.
Step 4: CTP <=> CDP. ATP + CDP <=> ADP + CTP (R00570, EC 2.7.4.6). Catalysed by nucleoside-diphosphate kinase: AKJ09_10348.

Reaction sequence 4
Step 1: ADP => dADP. dADP + Thioredoxin disulfide + H2O <=> Thioredoxin + ADP (R02017, EC 1.17.4.1). Catalysed by ribonucleoside-diphosphate reductase alpha chain: AKJ09_09477, AKJ09_01880; ribonucleoside-diphosphate reductase beta chain: AKJ09_01881.
Step 2: dADP => dATP. ATP + dADP <=> ADP + dATP (R01137, EC 2.7.4.6). Catalysed by nucleoside-diphosphate kinase: AKJ09_10348.
Step 3: New starting compound: GDP => dGDP. dGDP + Thioredoxin disulfide + H2O <=> GDP + Thioredoxin (R02019, EC 1.17.4.1). Catalysed by ribonucleoside-diphosphate reductase alpha chain: AKJ09_09477, AKJ09_01880; ribonucleoside-diphosphate reductase beta chain: AKJ09_01881.
Step 4: dGDP => dGTP. ATP + dGDP <=> ADP + dGTP (R01857, EC 2.7.4.6). Catalysed by nucleoside-diphosphate kinase: AKJ09_10348.
Step 5: New starting compound: CDP => dCDP. dCDP + Thioredoxin disulfide + H2O <=> Thioredoxin + CDP (R02024, EC 1.17.4.1). Catalysed by ribonucleoside-diphosphate reductase alpha chain: AKJ09_09477, AKJ09_01880; ribonucleoside-diphosphate reductase beta chain: AKJ09_01881.
Step 6: dCDP <=> dCTP. ATP + dCDP <=> ADP + dCTP (R02326, EC 2.7.4.6). Catalysed by nucleoside-diphosphate kinase: AKJ09_10348.
Step 7: New starting compound: UDP => dUDP. Reaction R02018 (AKJ09_09477, AKJ09_01880, AKJ09_01881), as in step 1 of reaction sequence 2.
Step 8: dUDP <=> dUTP. Reaction R02331 (AKJ09_10348), as in step 2 of reaction sequence 2.

Reaction sequence 5
Step 1: L-Glutamine => Carbamoyl phosphate. 2 ATP + L-Glutamine + HCO3- + H2O <=> 2 ADP + Orthophosphate + L-Glutamate + Carbamoyl phosphate (R00575, EC 6.3.5.5). Catalysed by carbamoyl-phosphate synthase large subunit: AKJ09_11455, AKJ09_05860; carbamoyl-phosphate synthase small subunit: AKJ09_08831.
Step 2: Carbamoyl phosphate => N-Carbamoyl-L-aspartate. Carbamoyl phosphate + L-Aspartate <=> Orthophosphate + N-Carbamoyl-L-aspartate (R01397, EC 2.1.3.2). Catalysed by aspartate carbamoyltransferase catalytic subunit: AKJ09_08081.
Step 3: N-Carbamoyl-L-aspartate <=> (S)-Dihydroorotate. (S)-Dihydroorotate + H2O <=> N-Carbamoyl-L-aspartate (R01993, EC 3.5.2.3). Catalysed by dihydroorotase: AKJ09_08832.
Step 4: (S)-Dihydroorotate <=> Orotate. (S)-Dihydroorotate + Quinone <=> Orotate + Hydroquinone (R01868, EC 1.3.5.2). Catalysed by dihydroorotate dehydrogenase: AKJ09_04285.
Step 5: Orotate + 5-Phospho-alpha-D-ribose 1-diphosphate <=> Orotidine 5'-phosphate. Orotidine 5'-phosphate + Diphosphate <=> Orotate + 5-Phospho-alpha-D-ribose 1-diphosphate (R01870, EC 2.4.2.10). Catalysed by orotate phosphoribosyltransferase: AKJ09_03981.
Step 6: Orotidine 5'-phosphate => UMP. Orotidine 5'-phosphate <=> UMP + CO2 (R00965, EC 4.1.1.23). Catalysed by orotidine-5'-phosphate decarboxylase: AKJ09_08458.

Further reactions
  3-Oxopropanoate => 3-Hydroxypropanoate. 3-Hydroxypropanoate + NADP+ <=> 3-Oxopropanoate + NADPH + H+ (R09289, EC 1.1.1.-). Catalysed by 3-hydroxy acid dehydrogenase / malonic semialdehyde reductase: AKJ09_00438.
  Uracil => UMP. UMP + Diphosphate <=> Uracil + 5-Phospho-alpha-D-ribose 1-diphosphate (R00966, EC 2.4.2.9). Catalysed by uracil phosphoribosyltransferase: AKJ09_02707.
  UMP => Uridine. UMP + H2O <=> Uridine + Orthophosphate (R00963, EC 3.1.3.5). Catalysed by 5'/3'-nucleotidase: AKJ09_09908, AKJ09_04281; 5'-nucleotidase / UDP-sugar diphosphatase: AKJ09_10546.
  Uridine => UMP. ATP + Uridine <=> ADP + UMP (R00964, EC 2.7.1.48). Catalysed by uridine kinase: AKJ09_05188.
  Uridine => UMP. UTP + Uridine <=> UDP + UMP (R00967). Catalysed by uridine kinase: AKJ09_05188.
  Uridine => UMP. GTP + Uridine <=> GDP + UMP (R00968, EC 2.7.1.48). Catalysed by uridine kinase: AKJ09_05188.
  Uridine => UMP. ITP + Uridine <=> IDP + UMP (R00970). Catalysed by uridine kinase: AKJ09_05188.
  Uridine => UMP. dGTP + Uridine <=> dGDP + UMP (R01880). Catalysed by uridine kinase: AKJ09_05188.
  Uridine => UMP. dTTP + Uridine <=> dTDP + UMP (R02097). Catalysed by uridine kinase: AKJ09_05188.
  Uridine => UMP. dCTP + Uridine <=> dCDP + UMP (R02327). Catalysed by uridine kinase: AKJ09_05188.
  Uridine => UMP. dUTP + Uridine <=> dUDP + UMP (R02332). Catalysed by uridine kinase: AKJ09_05188.
  dUMP => dUDP. ATP + dUMP <=> ADP + dUDP (R02098, EC 2.7.4.9). Catalysed by dTMP kinase: AKJ09_07602.
  dUMP => Deoxyuridine. dUMP + H2O <=> Deoxyuridine + Orthophosphate (R02102, EC 3.1.3.5). Catalysed by 5'/3'-nucleotidase: AKJ09_09908, AKJ09_04281; 5'-nucleotidase / UDP-sugar diphosphatase: AKJ09_10546.
  Deoxyuridine => dUMP. ATP + Deoxyuridine <=> ADP + dUMP (R02099, EC 2.7.1.21). Catalysed by thymidine kinase: AKJ09_03907.
  dTMP => Thymidine. dTMP + H2O <=> Thymidine + Orthophosphate (R01569, EC 3.1.3.5). Catalysed by 5'/3'-nucleotidase: AKJ09_09908, AKJ09_04281; 5'-nucleotidase / UDP-sugar diphosphatase: AKJ09_10546.
  Thymidine => dTMP. ATP + Thymidine <=> ADP + dTMP (R01567, EC 2.7.1.21). Catalysed by thymidine kinase: AKJ09_03907.
  dTTP => dTMP. dTTP + H2O <=> dTMP + Diphosphate (R11323, EC 3.6.1.9, 3.6.1.-). Catalysed by nucleoside triphosphate diphosphatase: AKJ09_08405; nucleoside triphosphate pyrophosphatase: AKJ09_09125.
  UTP => UMP. UTP + H2O <=> UMP + Diphosphate (R00662, EC 3.6.1.9, 3.6.1.-). Catalysed by nucleoside triphosphate diphosphatase: AKJ09_08405; nucleoside triphosphate pyrophosphatase: AKJ09_09125.
  CTP => CMP. CTP + H2O <=> CMP + Diphosphate (R00515, EC 3.6.1.9, 3.6.1.-). Catalysed by nucleoside triphosphate diphosphatase: AKJ09_08405; nucleoside triphosphate pyrophosphatase: AKJ09_09125.
  Cytidine => CMP. ATP + Cytidine <=> ADP + CMP (R00513, EC 2.7.1.48). Catalysed by uridine kinase: AKJ09_05188.
  CMP => Cytidine. CMP + H2O <=> Cytidine + Orthophosphate (R00511, EC 3.1.3.5). Catalysed by 5'/3'-nucleotidase: AKJ09_09908, AKJ09_04281; 5'-nucleotidase / UDP-sugar diphosphatase: AKJ09_10546.
  Cytidine => CMP. UTP + Cytidine <=> UDP + CMP (R00516). Catalysed by uridine kinase: AKJ09_05188.
  CMP <=> CDP. ATP + CMP <=> ADP + CDP (R00512, EC 2.7.4.25). Catalysed by CMP/dCMP kinase: AKJ09_08791.
  dCMP => dUMP. dCMP + H2O <=> dUMP + Ammonia (R01663, EC 3.5.4.12). Catalysed by dCMP deaminase: AKJ09_10137.
  dCMP => Deoxycytidine. dCMP + H2O <=> Deoxycytidine + Orthophosphate (R01664, EC 3.1.3.5). Catalysed by 5'/3'-nucleotidase: AKJ09_09908, AKJ09_04281; 5'-nucleotidase / UDP-sugar diphosphatase: AKJ09_10546.
  Deoxycytidine => dCMP. ATP + Deoxycytidine <=> ADP + dCMP (R01666, EC 2.7.1.74). Catalysed by deoxyadenosine/deoxycytidine kinase: AKJ09_01825.
  dCMP <=> dCDP. ATP + dCMP <=> ADP + dCDP (R01665, EC 2.7.4.25). Catalysed by CMP/dCMP kinase: AKJ09_08791.
  2'-Deoxy-5-hydroxymethylcytidine-5'-diphosphate => 2'-Deoxy-5-hydroxymethylcytidine-5'-triphosphate. 2'-Deoxy-5-hydroxymethylcytidine-5'-diphosphate + ATP <=> 2'-Deoxy-5-hydroxymethylcytidine-5'-triphosphate + ADP (R00139, EC 2.7.4.6). Catalysed by nucleoside-diphosphate kinase: AKJ09_10348.
  Deoxycytidine => Deoxyuridine. Deoxycytidine + H2O <=> Deoxyuridine + Ammonia (R02485, EC 3.5.4.5). Catalysed by cytidine deaminase: AKJ09_03254.
  Cytidine => CMP. GTP + Cytidine <=> GDP + CMP (R00517, EC 2.7.1.48). Catalysed by uridine kinase: AKJ09_05188.
  Cytidine => CMP. dATP + Cytidine <=> dADP + CMP (R01548). Catalysed by uridine kinase: AKJ09_05188.
  Cytidine => Uridine. Cytidine + H2O <=> Uridine + Ammonia (R01878, EC 3.5.4.5). Catalysed by cytidine deaminase: AKJ09_03254.
  Cytidine => CMP. dGTP + Cytidine <=> dGDP + CMP (R02091). Catalysed by uridine kinase: AKJ09_05188.
  Cytidine => CMP. dCTP + Cytidine <=> dCDP + CMP (R02371). Catalysed by uridine kinase: AKJ09_05188.
  Cytidine => CMP. dUTP + Cytidine <=> dUDP + CMP (R02372). Catalysed by uridine kinase: AKJ09_05188.
  3'-UMP => Uridine. 3'-UMP + H2O <=> Uridine + Orthophosphate (R01877, EC 3.1.3.6). Catalysed by 5'/3'-nucleotidase: AKJ09_09908, AKJ09_04281.
  3'-CMP => Cytidine. 3'-CMP + H2O <=> Cytidine + Orthophosphate (R02370, EC 3.1.3.6). Catalysed by 5'/3'-nucleotidase: AKJ09_09908, AKJ09_04281.

Compounds on the reference map, across all species
UDP; DNA; RNA; CMP; CTP; L-Glutamine; UTP; Urea; beta-Alanine; UMP; Uracil; CDP; 5-Phospho-alpha-D-ribose 1-diphosphate; Carbamoyl phosphate; Thymine; Thymidine; 3-Oxopropanoate; dCMP; Orotate; Uridine; (S)-Dihydroorotate; dTDP; dTMP; dUMP; Cytosine; Malonate; 5,6-Dihydrouracil; N-Carbamoyl-L-aspartate; dCTP; dTTP; dUTP; Cytidine; Deoxyuridine; 2-Deoxy-D-ribose 1-phosphate; dCDP; Barbiturate; Deoxycytidine; 3',5'-Cyclic CMP; 3-Hydroxypropanoate; Orotidine 5'-phosphate; Pseudouridine 5'-phosphate; (R)-3-Amino-2-methylpropanoate; dUDP; 3'-UMP; Carbamate; Pseudouridine; Methylmalonate; 2',3'-Cyclic CMP; 2',3'-Cyclic UMP; 5-Methylcytosine; 3-Ureidopropionate; 5-Hydroxymethyldeoxycytidylate; 5-Methylbarbiturate; 3'-CMP; P1,P4-Bis(5'-uridyl) tetraphosphate; 2'-Deoxy-5-hydroxymethylcytidine-5'-diphosphate; 2'-Deoxy-5-hydroxymethylcytidine-5'-triphosphate; 3-Oxo-3-ureidopropanoate; (Z)-3-Ureidoacrylate peracid; (Z)-3-Peroxyaminoacrylate; Aminoacrylate; Ureidoacrylate; 3-Oxo-3-ureidoisobutyrate; (R)-5,6-Dihydrothymine; (R)-3-Ureidoisobutyrate; 3',5'-Cyclic UMP

The pathway described above: Pyrimidine metabolism - Labilithrix luteola
KEGG pathway llu00240
Class: Metabolism > Nucleotide metabolism

Modules complete in this genome
  Pyrimidine degradation, uracil => beta-alanine, thymine => 3-aminoisobutanoate (M00046)
  Pyrimidine ribonucleotide biosynthesis, UMP => UDP/UTP,CDP/CTP (M00052)
  Deoxyribonucleotide biosynthesis, ADP/GDP/CDP/UDP => dATP/dGTP/dCTP/dUTP (M00053)
  Pyrimidine deoxyribonucleotide biosynthesis, UDP => dTTP (M00938)

Related pathways
  Pentose phosphate pathway; Arginine biosynthesis; Alanine, aspartate and glutamate metabolism; Valine, leucine and isoleucine degradation; beta-Alanine metabolism
